One subsystem of Gut microbiome atlas model msp_0034, a genome-scale metabolic model of [Faecalibacterium] sp. CAG:74 (metagenomic species pangenome msp_0034): 7 reactions.
The model file names no subsystems; reactions are grouped by the subsystem or pathway that their identifiers have in BiGG, VMH, KEGG or MetaCyc, so a group may be only a fragment of its pathway.

- ATP + D-Glucose -> ADP + D-glucose-6-phosphate in the cytosol. ATP:D-glucose 6-phosphotransferase (EC 2.7.1.1, 2.7.1.2), no gene assigned.
- NADH + H+ + 2-Inosose -> NAD + L-Inositol in the cytosol. myo-Inositol:NAD+ 2-oxidoreductase (EC 1.1.1.18), no gene assigned.
- H2O + Inositol 3-phosphate -> Phosphate + H+ + L-Inositol in the cytosol. 1D-myo-Inositol 3-phosphate phosphahydrolase (EC 3.1.3.25), no gene assigned.
- Glucose-1-phosphate + TTP <-> PPi + dTDPglucose in the cytosol. dTTP:alpha-D-glucose-1-phosphate thymidylyltransferase (EC 2.7.7.24, 2.7.7.33), no gene assigned.
- dTDPglucose -> H2O + dTDP-4-oxo-6-deoxy-D-glucose in the cytosol. dTDPglucose 4,6-hydro-lyase (EC 4.2.1.46), no gene assigned.
- dTDP-4-oxo-6-deoxy-D-glucose <-> dTDP-4-oxo-L-rhamnose in the cytosol. dTDP-4-dehydro-6-deoxy-D-glucose 3,5-epimerase (EC 5.1.3.13), no gene assigned.
- NADPH + H+ + dTDP-4-oxo-L-rhamnose -> NADP + dTDP-rhamnose in the cytosol. dTDP-6-deoxy-L-mannose:NADP+ 4-oxidoreductase (EC 1.1.1.133), no gene assigned.

Subsystem: Streptomycin biosynthesis